EMBL GEMs Tetrasphaera jenkinsii Ben 74: TCA cycle
Organism: Tetrasphaera jenkinsii Ben 74
4 reactions and 2 genes.
The model file names no subsystems; reactions are grouped by the subsystem or pathway that their identifiers have in BiGG, VMH, KEGG or MetaCyc, so a group may be only a fragment of its pathway.

1. 2-oxoglutarate synthase (rev), EC 1.2.7.3
   2-Oxoglutarate + CoA + H+ + Oxidized ferredoxin => CO2 + Succinyl-CoA + Reduced ferredoxin  (cytosol)

2. Pyruvate carboxylase, EC 6.4.1.1
   ATP + Bicarbonate + Pyruvate => ADP + H+ + Oxaloacetate + Phosphate  (cytosol)
   Genes: WP_084733599.1

3. Pyruvate dehydrogenase (dihydrolipoamide dehydrogenase) reversible, EC 1.8.1.4
   NAD+ + Dihydrolipoamide => H+ + NADH + Lipoamide  (cytosol)
   Genes: WP_048544732.1

4. Oxoglutarate dehydrogenase (lipoamide), EC 1.2.4.2
   2-Oxoglutarate + H+ + Lipoamide <=> CO2 + S Succinyldihydrolipoamide  (cytosol)